Progesterone-mediated oocyte maturation - Gymnogyps californianus (California condor)
KEGG pathway gcl04914
Organism: Gymnogyps californianus (California condor) (Eukaryotes > Animals > Birds > Accipitriformes)
Genes are placed on KEGG's reference pathway by orthology. The organism may not use every step.
Class: Organismal Systems > Endocrine system

Interactions and regulation (reference wiring, genes placed by orthology)
- SPDYA/SPDYC activates CDK1.
- Progesterone activates PGR.
- PGR activates PIK3CA group (PIK3CA, PIK3CB, PIK3CD, PIK3R3, PIK3R2, PIK3R1, 127027915 [PIK3R1_2_3]) and MAPK10 group (MAPK10, MAPK8, MAPK9, MAPK11, MAPK13, MAPK14).
- GNAI1/127021445 [GNAI]/127026358 [GNAI] inhibits ADCY1 group (ADCY1, ADCY2, ADCY3, ADCY5, ADCY7, ADCY8, ADCY9).
- ADCY1 group is linked to PRKACB via 3',5'-Cyclic AMP.
- AURKA activates CPEB2 group (CPEB2, CPEB3, CPEB1, CPEB4) by phosphorylation.
- HSP90AB1/HSP90AA1 activates MOS.
- MOS activates MAP2K1 by phosphorylation.
- MAP2K1 activates MAPK1 by phosphorylation.
- MAPK1 activates RPS6KA2 group (RPS6KA2, RPS6KA6, RPS6KA1, RPS6KA3, 127025932 [RPS6KA], 127025933 [RPS6KA], 127025934 [RPS6KA], 127025935 [RPS6KA], 127025937 [RPS6KA], 127025941 [RPS6KA], 127025955 [RPS6KA], 127025991 [RPS6KA], 127025997 [RPS6KA], 127026002 [RPS6KA], 127026004 [RPS6KA], 127026015 [RPS6KA], 127026017 [RPS6KA], 127026018 [RPS6KA], 127026020 [RPS6KA]) by phosphorylation.
- RPS6KA2 group activates BUB1 by phosphorylation.
- BUB1 acts indirectly on MAD1L1/MAD2L1/MAD2L2.
- MAD1L1/MAD2L1/MAD2L2 inhibits FZR1.
- FZR1 acts indirectly on ANAPC1 group (ANAPC1, ANAPC2, CDC27, ANAPC4, ANAPC5, CDC16, ANAPC7, CDC23, ANAPC10, ANAPC11, CDC26, ANAPC13, ANAPC16).
- PLK1 activates CDC25B/CDC25A by phosphorylation.
- CDC25B/CDC25A activates CDK1 by dephosphorylation.
- INS activates IGF1R.
- IGF1R acts indirectly on PIK3CA group and KRAS.
- PIK3CA group is linked to AKT3/AKT1 via Phosphatidylinositol-3,4,5-trisphosphate/1-Phosphatidyl-1D-myo-inositol 3,4-bisphosphate.
- AKT3/AKT1 activates PDE3B by phosphorylation.
- KRAS activates BRAF/RAF1.
- IGF1 activates IGF1R.

Genes
- PGR (127021613): LOW QUALITY PROTEIN: progesterone receptor [K08556]
- PIK3R3 (127018859): phosphatidylinositol 3-kinase regulatory subunit gamma isoform X1 [K02649]
- PIK3R2 (127025626): phosphatidylinositol 3-kinase regulatory subunit beta [K02649]
- PIK3R1 (127027101): phosphatidylinositol 3-kinase regulatory subunit alpha isoform X1 [K02649]
- 127027915: phosphatidylinositol 3-kinase regulatory subunit alpha-like isoform X1 [K02649]
- PIK3CA (127020225): phosphatidylinositol 4,5-bisphosphate 3-kinase catalytic subunit alpha isoform [K00922; EC 2.7.1.153]
- PIK3CB (127020286): phosphatidylinositol 4,5-bisphosphate 3-kinase catalytic subunit beta isoform [K00922; EC 2.7.1.153]
- PIK3CD (127024702): phosphatidylinositol 4,5-bisphosphate 3-kinase catalytic subunit delta isoform [K00922; EC 2.7.1.153]
- MAPK10 (127015438): mitogen-activated protein kinase 10 isoform X1 [K04440; EC 2.7.11.24]
- MAPK8 (127017578): mitogen-activated protein kinase 8 isoform X1 [K04440; EC 2.7.11.24]
- MAPK9 (127022185): mitogen-activated protein kinase 9 isoform X1 [K04440; EC 2.7.11.24]
- MAPK11 (127022393): mitogen-activated protein kinase 11 isoform X1 [K04441; EC 2.7.11.24]
- MAPK13 (127026124): mitogen-activated protein kinase 13 isoform X1 [K04441; EC 2.7.11.24]
- MAPK14 (127026219): mitogen-activated protein kinase 14 isoform X1 [K04441; EC 2.7.11.24]
- GNAI1 (127013240): guanine nucleotide-binding protein G(i) subunit alpha-1 [K04630]
- 127021445: guanine nucleotide-binding protein G(i) subunit alpha-2 [K04630]
- 127026358: guanine nucleotide-binding protein G(i) subunit alpha-3 [K04630]
- ADCY1 (127013036): adenylate cyclase type 1 [K08041; EC 4.6.1.1]
- ADCY2 (127012822): adenylate cyclase type 2 [K08042; EC 4.6.1.1]
- ADCY3 (127014701): adenylate cyclase type 3 isoform X1 [K08043; EC 4.6.1.1]
- ADCY5 (127018137): adenylate cyclase type 5 [K08045; EC 4.6.1.1]
- ADCY7 (127021006): adenylate cyclase type 7 [K08047; EC 4.6.1.1]
- ADCY8 (127013867): LOW QUALITY PROTEIN: adenylate cyclase type 8 [K08048; EC 4.6.1.1]
- ADCY9 (127022660): adenylate cyclase type 9 [K08049; EC 4.6.1.1]
- PRKACB (127019058): cAMP-dependent protein kinase catalytic subunit beta isoform X1 [K04345; EC 2.7.11.11]
- AURKA (127023156): aurora kinase A [K11481; EC 2.7.11.1]
- CPEB2 (127015949): cytoplasmic polyadenylation element-binding protein 2 isoform X1 [K02602]
- CPEB3 (127017908): cytoplasmic polyadenylation element-binding protein 3 isoform X1 [K02602]
- CPEB1 (127020477): cytoplasmic polyadenylation element-binding protein 1 isoform X1 [K02602]
- CPEB4 (127022134): cytoplasmic polyadenylation element-binding protein 4 isoform X1 [K02602]
- SPDYA (127014458): speedy protein A [K08694]
- SPDYC (127029151): speedy protein C [K08694]
- CDK1 (127017727): cyclin-dependent kinase 1 [K02087; EC 2.7.11.22, 2.7.11.23]
- CCNA2 (127015596): cyclin-A2 [K06627]
- CCNA1 (127021940): cyclin-A1 [K06627]
- MOS (127013821): proto-oncogene serine/threonine-protein kinase mos [K04367; EC 2.7.11.1]
- HSP90AB1 (127014081): heat shock protein HSP 90-beta isoform X1 [K04079]
- HSP90AA1 (127016915): heat shock protein HSP 90-alpha isoform X1 [K04079]
- MAP2K1 (127020580): dual specificity mitogen-activated protein kinase kinase 1 [K04368; EC 2.7.12.2]
- MAPK1 (127022713): mitogen-activated protein kinase 1 [K04371; EC 2.7.11.24]
- RPS6KA2 (127014138): ribosomal protein S6 kinase alpha-2 [K04373; EC 2.7.11.1]
- RPS6KA6 (127019496): ribosomal protein S6 kinase alpha-6 [K04373; EC 2.7.11.1]
- RPS6KA1 (127025060): ribosomal protein S6 kinase alpha-1 isoform X1 [K04373; EC 2.7.11.1]
- 127025932: LOW QUALITY PROTEIN: ribosomal protein S6 kinase alpha-3-like [K04373; EC 2.7.11.1]
- 127025933: ribosomal protein S6 kinase alpha-3-like [K04373; EC 2.7.11.1]
- 127025934: LOW QUALITY PROTEIN: ribosomal protein S6 kinase alpha-3-like [K04373; EC 2.7.11.1]
- 127025935: ribosomal protein S6 kinase alpha-3-like [K04373; EC 2.7.11.1]
- 127025937: LOW QUALITY PROTEIN: ribosomal protein S6 kinase alpha-3-like [K04373; EC 2.7.11.1]
- 127025941: LOW QUALITY PROTEIN: ribosomal protein S6 kinase alpha-3-like [K04373; EC 2.7.11.1]
- 127025955: LOW QUALITY PROTEIN: ribosomal protein S6 kinase alpha-3-like [K04373; EC 2.7.11.1]
- 127025991: LOW QUALITY PROTEIN: ribosomal protein S6 kinase alpha-3-like [K04373; EC 2.7.11.1]
- 127025997: LOW QUALITY PROTEIN: ribosomal protein S6 kinase alpha-3-like [K04373; EC 2.7.11.1]
- 127026002: LOW QUALITY PROTEIN: ribosomal protein S6 kinase alpha-3-like [K04373; EC 2.7.11.1]
- 127026004: LOW QUALITY PROTEIN: ribosomal protein S6 kinase alpha-3-like [K04373; EC 2.7.11.1]
- 127026015: LOW QUALITY PROTEIN: ribosomal protein S6 kinase alpha-3-like [K04373; EC 2.7.11.1]
- 127026017: ribosomal protein S6 kinase alpha-3-like [K04373; EC 2.7.11.1]
- 127026018: ribosomal protein S6 kinase alpha-3-like [K04373; EC 2.7.11.1]
- 127026020: LOW QUALITY PROTEIN: ribosomal protein S6 kinase alpha-3-like [K04373; EC 2.7.11.1]
- RPS6KA3 (127029722): ribosomal protein S6 kinase alpha-3 isoform X1 [K04373; EC 2.7.11.1]
- CCNB2 (127020482): G2/mitotic-specific cyclin-B2 [K21770]
- CCNB3 (127019674): G2/mitotic-specific cyclin-B3 isoform X1 [K21771]
- STK10 (127021958): serine/threonine-protein kinase 10 [K08837; EC 2.7.11.1]
- PLK1 (127022295): serine/threonine-protein kinase PLK1 [K06631; EC 2.7.11.21]
- CDC25A (127013312): LOW QUALITY PROTEIN: M-phase inducer phosphatase 1 [K06645; EC 3.1.3.48]
- CDC25B (127028859): M-phase inducer phosphatase 2 [K05866; EC 3.1.3.48]
- INS (127017343): insulin [K04526]
- IGF1 (127023592): insulin-like growth factor I [K05459]
- IGF1R (127020876): insulin-like growth factor 1 receptor isoform X1 [K05087; EC 2.7.10.1]
- AKT3 (127014696): RAC-gamma serine/threonine-protein kinase [K04456; EC 2.7.11.1]
- AKT1 (127016681): RAC-alpha serine/threonine-protein kinase isoform X1 [K04456; EC 2.7.11.1]
- PDE3B (127016579): cGMP-inhibited 3',5'-cyclic phosphodiesterase 3B [K13296; EC 3.1.4.17]
- KRAS (127028489): GTPase KRas isoform X1 [K07827]
- BRAF (127014379): serine/threonine-protein kinase B-raf isoform X1 [K04365; EC 2.7.11.1]
- RAF1 (127021590): RAF proto-oncogene serine/threonine-protein kinase isoform X1 [K04366; EC 2.7.11.1]
- BUB1 (127014010): mitotic checkpoint serine/threonine-protein kinase BUB1 [K02178; EC 2.7.11.1]
- MAD1L1 (127022381): mitotic spindle assembly checkpoint protein MAD1 isoform X1 [K06679]
- MAD2L1 (127016298): mitotic spindle assembly checkpoint protein MAD2A [K02537]
- MAD2L2 (127024653): mitotic spindle assembly checkpoint protein MAD2B [K13728]
- FZR1 (127025490): fizzy-related protein homolog isoform X1 [K03364]
- ANAPC1 (127014289): anaphase-promoting complex subunit 1 isoform X1 [K03348]
- ANAPC2 (127023641): LOW QUALITY PROTEIN: anaphase-promoting complex subunit 2 [K03349]
- CDC27 (127026478): cell division cycle protein 27 homolog isoform X1 [K03350]
- ANAPC4 (127015484): anaphase-promoting complex subunit 4 isoform X1 [K03351]
- ANAPC5 (127022838): anaphase-promoting complex subunit 5 isoform X1 [K03352]
- CDC16 (127026276): cell division cycle protein 16 homolog isoform X1 [K03353]
- ANAPC7 (127022741): anaphase-promoting complex subunit 7 isoform X1 [K03354]
- CDC23 (127022037): cell division cycle protein 23 homolog [K03355]
- ANAPC10 (127015788): anaphase-promoting complex subunit 10 isoform X1 [K03357]
- ANAPC11 (127024115): anaphase-promoting complex subunit 11 [K03358]
- CDC26 (127023699): anaphase-promoting complex subunit CDC26 [K03359]
- ANAPC13 (127019904): anaphase-promoting complex subunit 13 [K12456]
- ANAPC16 (127017703): anaphase-promoting complex subunit 16 isoform X1 [K25229]
